A KEGG organism pathway
Organism: Lactobacillus delbrueckii subsp. bulgaricus ND02 (Prokaryotes > Bacteria > Bacilli > Lactobacillus)
Derived from the reference map by orthology, which does not show that the pathway is active here.

[Reaction sequence 1]
Step 1: Acetyl-CoA <=> Acetyl phosphate. Acetyl-CoA + Orthophosphate <=> CoA + Acetyl phosphate (R00230, EC 2.3.1.8). Catalysed by phosphate acetyltransferase: pta (LDBND_0578).
Step 2: Acetyl phosphate <=> Acetate. ATP + Acetate <=> ADP + Acetyl phosphate (R00315, EC 2.7.2.1). Catalysed by acetate kinase: LDBND_0616.

[Further reactions]
- Acetyl-CoA => Malonyl-CoA. ATP + Acetyl-CoA + HCO3- <=> ADP + Orthophosphate + Malonyl-CoA (R00742, EC 6.4.1.2). Catalysed by acetyl-CoA carboxylase, biotin carboxylase subunit: LDBND_0829; acetyl-CoA carboxylase carboxyl transferase subunit alpha: LDBND_0831; acetyl-CoA carboxylase carboxyl transferase subunit beta: LDBND_0830; acetyl-CoA carboxylase biotin carboxyl carrier protein: accB (LDBND_0827).
- Fumarate <=> (S)-Malate. (S)-Malate <=> Fumarate + H2O (R01082, EC 4.2.1.2). Catalysed by fumarate hydratase, class II: fumC (LDBND_1940).
- Acetoacetyl-CoA => Acetyl-CoA. 2 Acetyl-CoA <=> CoA + Acetoacetyl-CoA (R00238, EC 2.3.1.9). Catalysed by acetyl-CoA C-acetyltransferase: LDBND_0808.
- Pyruvate => Phosphoenolpyruvate. ATP + Pyruvate + H2O <=> AMP + Phosphoenolpyruvate + Orthophosphate (R00199, EC 2.7.9.2). Catalysed by pyruvate, water dikinase: pps (LDBND_1489).
- Phosphoenolpyruvate => Oxaloacetate. Orthophosphate + Oxaloacetate <=> H2O + Phosphoenolpyruvate + CO2 (R00345, EC 4.1.1.31). Catalysed by phosphoenolpyruvate carboxylase: LDBND_0443.
- Formate + Tetrahydrofolate => 10-Formyltetrahydrofolate. Tetrahydrofolate + Formate + ATP <=> ADP + Orthophosphate + 10-Formyltetrahydrofolate (R00943, EC 6.3.4.3). Catalysed by formate--tetrahydrofolate ligase: fhs (LDBND_0913).
- 10-Formyltetrahydrofolate => 5,10-Methenyltetrahydrofolate. 5,10-Methenyltetrahydrofolate + H2O <=> 10-Formyltetrahydrofolate + H+ (R01655, EC 3.5.4.9). Catalysed by methylenetetrahydrofolate dehydrogenase (NADP+) / methenyltetrahydrofolate cyclohydrolase: LDBND_1353.
- 5,10-Methenyltetrahydrofolate => 5,10-Methylenetetrahydrofolate. 5,10-Methylenetetrahydrofolate + NADP+ <=> 5,10-Methenyltetrahydrofolate + NADPH (R01220, EC 1.5.1.5). Catalysed by methylenetetrahydrofolate dehydrogenase (NADP+) / methenyltetrahydrofolate cyclohydrolase: LDBND_1353.

This pathway is Carbon fixation pathways in prokaryotes - Lactobacillus delbrueckii subsp. bulgaricus ND02.
KEGG pathway lde00720
Class: Metabolism > Energy metabolism

[Modules complete in this genome]
- Phosphate acetyltransferase-acetate kinase pathway, acetyl-CoA => acetate (M00579)
